One subsystem of Gut microbiome atlas model msp_1116, a genome-scale metabolic model of unclassified Sutterella (metagenomic species pangenome msp_1116): 56 reactions.
The model file names no subsystems; reactions are grouped by the subsystem or pathway that their identifiers have in BiGG, VMH, KEGG or MetaCyc, so a group may be only a fragment of its pathway.

- H2O + ATP -> ADP + Phosphate + H+ in the cytosol. ATP phosphohydrolase (protein-secreting) (EC 3.6.1.3, 3.6.1.5, 3.6.1.8, 3.6.1.15, 3.6.3.1, 3.6.3.2, 3.6.3.3, 3.6.3.4, 3.6.3.5, 3.6.3.6, 3.6.3.7, 3.6.3.8, 3.6.3.9, 3.6.3.10, 3.6.3.11, 3.6.3.12, 3.6.3.14, 3.6.3.15, 3.6.3.16, 3.6.3.17, 3.6.3.18, 3.6.3.19, 3.6.3.20, 3.6.3.21, 3.6.3.22, 3.6.3.23, 3.6.3.24, 3.6.3.25, 3.6.3.26, 3.6.3.27, 3.6.3.28, 3.6.3.29, 3.6.3.30, 3.6.3.31, 3.6.3.32, 3.6.3.33, 3.6.3.34, 3.6.3.35, 3.6.3.36, 3.6.3.37, 3.6.3.38, 3.6.3.39, 3.6.3.40, 3.6.3.41, 3.6.3.42, 3.6.3.43, 3.6.3.44, 3.6.3.46, 3.6.3.47, 3.6.3.48, 3.6.3.49, 3.6.3.50, 3.6.3.51, 3.6.3.52, 3.6.3.53, 3.6.4.1, 3.6.4.2, 3.6.4.3, 3.6.4.4, 3.6.4.5, 3.6.4.6, 3.6.4.7, 3.6.4.8, 3.6.4.9, 3.6.4.10, 3.6.4.11, 3.6.1.-), no gene assigned.
- ATP -> PPi + cAMP in the cytosol. ATP pyrophosphate-lyase (cyclizing) (EC 4.6.1.1), no gene assigned.
- H2O + cAMP -> AMP in the cytosol. Adenosine 3',5'-phosphate 5'-nucleotidohydrolase (EC 3.1.4.17), no gene assigned.
- H2O + AppppA -> 2 ADP in the cytosol. P1,P4-Bis(5'-nucleosyl)-tetraphosphate nucleotidebisphosphohydrolase (EC 3.6.1.41), no gene assigned.
- ATP + AMP <-> 2 ADP in the cytosol. ATP:AMP phosphotransferase (EC 2.7.4.3), no gene assigned.
- H2O + AMP <-> ribose-5-phosphate + Adenine in the cytosol. AMP phosphoribohydrolase (EC 3.2.2.4), no gene assigned.
- PRPP + Adenine -> PPi + AMP in the cytosol. AMP:pyrophosphate phosphoribosyltransferase (EC 2.4.2.7, 2.4.2.8), no gene assigned.
- H2O + H+ + Adenine -> NH3 + HYXN in the cytosol. Adenine aminohydrolase (EC 3.5.4.2), no gene assigned.
- PRPP + HYXN -> PPi + IMP in the cytosol. IMP:pyrophosphate phosphoribosyltransferase (EC 2.4.2.8), no gene assigned.
- H2O + IMP -> Phosphate + H+ + Inosine in the cytosol. Inosine 5'-monophosphate phosphohydrolase (EC 3.1.3.5, 3.1.3.5), no gene assigned.
- Phosphate + H+ + Inosine <-> HYXN + Ribose 1-phosphate in the cytosol. inosine:orthophosphate ribosyltransferase (EC 2.4.2.1, 2.4.2.15), no gene assigned.
- Phosphate + H+ + Deoxyinosine <-> HYXN + deoxyribose-1-phosphate in the cytosol. Deoxyinosine:orthophosphate ribosyltransferase (EC 2.4.2.1, 2.4.2.4), no gene assigned.
- Phosphate + H+ + Deoxyguanosine <-> Guanine + deoxyribose-1-phosphate in the cytosol. Deoxyguanosine:orthophosphate ribosyltransferase (EC 2.4.2.1, 2.4.2.4), no gene assigned.
- PRPP + Guanine -> PPi + GMP in the cytosol. GMP:pyrophosphate phosphoribosyltransferase (EC 2.4.2.7, 2.4.2.8, 2.4.2.22), no gene assigned.
- ATP + GMP <-> ADP + GDP in the cytosol. ATP:(d)GMP phosphotransferase (EC 2.7.4.8), no gene assigned.
- H2O + GMP -> Phosphate + H+ + Guanosine in the cytosol. Guanosine 5'-monophosphate phosphohydrolase (EC 3.1.3.5, 3.1.3.5), no gene assigned.
- Phosphate + H+ + Guanosine <-> Guanine + Ribose 1-phosphate in the cytosol. guanosine:orthophosphate ribosyltransferase (EC 2.4.2.1, 2.4.2.15), no gene assigned.
- Phosphate + H+ + Adenosine <-> Adenine + Ribose 1-phosphate in the cytosol. Adenosine:orthophosphate ribosyltransferase (EC 2.4.2.1), no gene assigned.
- Phosphate + H+ + Deoxyadenosine <-> Adenine + deoxyribose-1-phosphate in the cytosol. Deoxyadenosine:orthophosphate ribosyltransferase (EC 2.4.2.1, 2.4.2.4), no gene assigned.
- Phosphate + H+ + Xanthosine <-> XAN + Ribose 1-phosphate in the cytosol. Xanthosine:orthophosphate ribosyltransferase (EC 2.4.2.1), no gene assigned.
- PRPP + XAN -> PPi + XMP in the cytosol. XMP:pyrophosphate phosphoribosyltransferase (EC 2.4.2.22, 2.4.2.8), no gene assigned.
- H2O + NAD + IMP <-> NADH + H+ + XMP in the cytosol. IMP:NAD+ oxidoreductase (EC 1.1.1.205), no gene assigned.
- ATP + NH3 + XMP <-> PPi + AMP + H+ + GMP in the cytosol. Xanthosine-5'-phosphate:ammonia ligase (AMP-forming) (EC 6.3.4.1, 6.3.5.2), no gene assigned.
- H2O + ATP + L-Glutamine + XMP -> PPi + AMP + L-Glutamate + H+ + GMP in the cytosol. Xanthosine-5'-phosphate:L-glutamine amido-ligase (AMP-forming) (EC 6.3.5.2), no gene assigned.
- H2O + XMP -> Phosphate + H+ + Xanthosine in the cytosol. Xanthosine 5'-phosphate phosphohydrolase (EC 3.1.3.5, 3.1.3.5), no gene assigned.
- H2O + IMP <-> FAICAR in the cytosol. IMP 1,2-hydrolase (decyclizing) (EC 3.5.4.10), no gene assigned.
- GTP + L-Aspartate + IMP <-> Phosphate + GDP + 2 H+ + Adenylosuccinate in the cytosol. IMP:L-aspartate ligase (GDP-forming) (EC 6.3.4.4), no gene assigned.
- Adenylosuccinate <-> AMP + Fumarate in the cytosol. N6-(1,2-Dicarboxyethyl)AMP AMP-lyase (EC 4.3.2.2), no gene assigned.
- SAICAR <-> Fumarate + AICAR in the cytosol. 1-(5'-Phosphoribosyl)-5-amino-4-(N-succinocarboxamide)-imidazole (EC 4.3.2.2), no gene assigned.
- 10-Formyltetrahydrofolate + AICAR -> Tetrahydrofolate + FAICAR in the cytosol. 10-Formyltetrahydrofolate:5'-phosphoribosyl-5-amino-4- (EC 2.1.2.3), no gene assigned.
- H2O + AMP -> Phosphate + H+ + Adenosine in the cytosol. Adenosine 5'-monophosphate phosphohydrolase (EC 3.1.3.5, 3.1.3.5), no gene assigned.
- ATP + Adenosine -> ADP + AMP in the cytosol. ATP:adenosine 5'-phosphotransferase (EC 2.7.1.20, 2.7.1.74), no gene assigned.
- H2O + Guanosine 3',5'-bis(diphosphate) -> PPi + GDP in the cytosol. Guanosine-3',5'-bis(diphosphate) 3'-pyrophosphohydrolase (EC 3.1.7.2), no gene assigned.
- H2O + GTP -> PPi + GMP in the cytosol. Guanosine 5'-triphosphate pyrophosphohydrolase (EC 3.6.1.8, 3.6.1.19), no gene assigned.
- ATP + GTP -> AMP + Guanosine 5'-triphosphate,3'-diphosphate in the cytosol. ATP:GTP 3'-pyrophosphotransferase (EC 2.7.6.5), no gene assigned.
- GTP -> PPi + cGMP in the cytosol. GTP pyrophosphate-lyase (cyclizing) (EC 4.6.1.1, 4.6.1.2), no gene assigned.
- H2O + ITP -> PPi + IMP in the cytosol. Inosine 5'-triphosphate pyrophosphohydrolase (EC 3.6.1.8, 3.6.1.19), no gene assigned.
- H2O + ADPribose -> AMP + ribose-5-phosphate in the cytosol. ADPribose ribophosphohydrolase (EC 3.6.1.13), no gene assigned.
- H2O + L-Glutamine + PRPP -> PPi + L-Glutamate + 5-Phosphoribosylamine in the cytosol. 5-Phosphoribosylamine:pyrophosphate phosphoribosyltransferase (EC 2.4.2.14), no gene assigned.
- ATP + Glycine + 5-Phosphoribosylamine -> ADP + Phosphate + H+ + GAR in the cytosol. 5-Phospho-D-ribosylamine:glycine ligase (ADP-forming) (EC 6.3.4.13), no gene assigned.
- H2O + XTP -> PPi + XMP in the cytosol. XTP pyrophosphohydrolase (EC 3.6.1.19), no gene assigned.
- H2O + dITP -> PPi + dIMP in the cytosol. 2'-Deoxyinosine-5'-triphosphate pyrophosphohydrolase (EC 3.6.1.19), no gene assigned.
- H2O + 2',3'-Cyclic AMP -> 3'-AMP in the cytosol. 2',3'-Cyclic AMP 3'-nucleotidohydrolase (EC 3.1.4.16), no gene assigned.
- H2O + 3'-AMP -> Phosphate + H+ + Adenosine in the cytosol. 3'-Adenosine monophosphate phosphohydrolase (EC 3.1.3.6), no gene assigned.
- PRPP + 5-Amino-4-imidazolecarboxyamide -> PPi + AICAR in the cytosol. 1-(5'-Phosphoribosyl)-5-amino-4-imidazolecarboxamide:pyrophosphate (EC 2.4.2.7), no gene assigned.
- H2O + ATP + L-Glutamine + N-Formyl-GAR -> ADP + Phosphate + L-Glutamate + H+ + 5'-Phosphoribosylformylglycinamidine in the cytosol. 5'-Phosphoribosylformylglycinamide:L-glutamine amido-ligase (EC 6.3.5.3), no gene assigned.
- ATP + 5'-Phosphoribosylformylglycinamidine <-> ADP + Phosphate + H+ + AIR in the cytosol. 2-(Formamido)-N1-(5-phosphoribosyl)acetamidine cyclo-ligase (EC 6.3.3.1), no gene assigned.
- ATP + L-Aspartate + 5'-Phosphoribosyl-4-carboxy-5-aminoimidazole -> ADP + Phosphate + 2 H+ + SAICAR in the cytosol. 1-(5-Phosphoribosyl)-5-amino-4-carboxyimidazole:L-aspartate ligase (EC 6.3.2.6), no gene assigned.
- H2O + 2',3'-Cyclic GMP -> Gp in the cytosol. 2',3'-Cyclic GMP 3'-nucleotidohydrolase (EC 3.1.4.16), no gene assigned.
- H2O + Gp -> Phosphate + H+ + Guanosine in the cytosol. Guanosine 3'-phosphate phosphohydrolase (EC 3.1.3.6), no gene assigned.
- 5'-Phosphoribosyl-4-carboxy-5-aminoimidazole -> H+ + 5-phosphoribosyl-5-carboxyaminoimidazole in the cytosol. 5-carboxyamino-1-(5-phospho-D-ribosyl)imidazole carboxymutase (EC 5.4.99.18), no gene assigned.
- GTP + trdrd -> H2O + dGTP + trdox in the cytosol. Ribonucleotide reductase: GTP (EC 1.17.4.2), no gene assigned.
- H2O + dGTP -> PPi + dGMP in the cytosol. 2'-Deoxyguanosine 5'-triphosphate pyrophosphohydrolase (EC 3.6.1.19), no gene assigned.
- H2O + dGMP -> Phosphate + H+ + Deoxyguanosine in the cytosol. 2'-Deoxyguanosine 5'-monophosphate phosphohydrolase (EC 3.1.3.5, 3.1.3.5), no gene assigned.
- H+ + Deoxyguanosine + Triphosphate -> H2O + dGTP in the cytosol. dGTP triphosphohydrolase (EC 3.1.5.1), no gene assigned.
- ATP + dGMP <-> ADP + dGDP in the cytosol. ATP:(d)GMP phosphotransferase (EC 2.7.4.12, 2.7.4.8), no gene assigned.

Subsystem: Purine metabolism